Glutathione metabolism in Lentibacillus salicampi

Class: Sulfur metabolism. Proteins placed by automatic annotation (unreviewed entries).

Member: gamma-glutamyltransferase (EC 2.3.2.2); glutathione gamma-glutamate hydrolase (EC 3.4.19.13). Genes: ggt (E4U82_12120, A0A4Y9A9B8)
  an N-terminal (5-L-glutamyl)-[peptide] + an alpha-amino acid = 5-L-glutamyl amino acid + an N-terminal L-alpha-aminoacyl-[peptide] [RHEA:23904]
  an S-substituted glutathione + H2O = an S-substituted L-cysteinylglycine + L-glutamate [RHEA:59468]
  glutathione + H2O = L-cysteinylglycine + L-glutamate [RHEA:28807]
